EMBL GEMs Domibacillus enclensis NIO 1016: Arginine and proline metabolism
Organism: Domibacillus enclensis NIO 1016
28 reactions and 34 genes.
The model file names no subsystems; reactions are grouped by the subsystem or pathway that their identifiers have in BiGG, VMH, KEGG or MetaCyc, so a group may be only a fragment of its pathway.

- N2-Acetyl-L-ornithine + H2O => Acetate + Ornithine in the cytosol. Acetylornithine deacetylase (EC 3.5.1.16), encoded by WP_082084654.1.
- 2-Oxoglutarate + Ornithine => L-Glutamate + L-Glutamate 5-semialdehyde in the cytosol. Ornithine transaminase (EC 2.6.1.13), encoded by WP_045850199.1.
- L-Glutamate 5-semialdehyde => 1-Pyrroline-5-carboxylate + H+ + H2O in the cytosol. L-glutamate 5-semialdehyde dehydratase (spontaneous), spontaneous (no gene).
- 1-Pyrroline-5-carboxylate + 2 H2O + NAD+ => L-Glutamate + H+ + NADH in the cytosol. 1-pyrroline-5-carboxylate dehydrogenase (EC 1.5.1.12), encoded by WP_045849700.1.
- Acetyl-CoA + L-Glutamate => N-Acetyl-L-glutamate + CoA + H+ in the cytosol. N-acetylglutamate synthase (EC 2.3.1.1), encoded by WP_045851907.1 or WP_045851908.1.
- N-Acetyl-L-glutamate + ATP => N-Acetyl-L-glutamyl 5-phosphate + ADP in the cytosol. Acetylglutamate kinase (EC 2.7.2.8), encoded by WP_045852606.1.
- N-Acetyl-L-glutamate 5-semialdehyde + NADP+ + Phosphate <=> N-Acetyl-L-glutamyl 5-phosphate + H+ + NADPH in the cytosol. N-acetyl-g-glutamyl-phosphate reductase (EC 1.2.1.38), encoded by WP_045852605.1.
- N2-Acetyl-L-ornithine + 2-Oxoglutarate <=> N-Acetyl-L-glutamate 5-semialdehyde + L-Glutamate in the cytosol. Acetylornithine transaminase (EC 2.6.1.11), encoded by WP_045852607.1.
- N-Acetyl-L-glutamate 5-semialdehyde + H2O => Acetate + L-Glutamate 5-semialdehyde in the cytosol. N-acetylornithine deacetylase, encoded by WP_082084654.1.
- ATP + L-Glutamate => ADP + L-Glutamate 5-phosphate in the cytosol. Glutamate 5-kinase (EC 2.7.2.11), encoded by WP_045851099.1 or WP_045851891.1.
- L-Glutamate 5-phosphate + H+ + NADPH => L-Glutamate 5-semialdehyde + NADP+ + Phosphate in the cytosol. Glutamate-5-semialdehyde dehydrogenase (EC 1.2.1.41), encoded by WP_045851100.1 or WP_045851890.1.
- L-Glutamate + 2-keto-4-methylthiobutyrate => 2-Oxoglutarate + L-Methionine in the cytosol. 2-keto-4-methylthiobutyrate transamination (EC 2.6.1.5, 2.6.1.57), encoded by WP_045852071.1.
- 4-Aminobutanoate + 2-Oxoglutarate => L-Glutamate + Succinic semialdehyde in the cytosol. 4-aminobutyrate transaminase (EC 2.6.1.19), no gene assigned.
- H2O + NAD+ + Succinic semialdehyde => 2 H+ + NADH + Succinate in the cytosol. Succinate-semialdehyde dehydrogenase (NAD) (EC 1.2.1.24), encoded by WP_045852150.1.
- H2O + NADP+ + Succinic semialdehyde => 2 H+ + NADPH + Succinate in the cytosol. Succinate-semialdehyde dehydrogenase (NADP) (EC 1.2.1.79), encoded by WP_045851786.1 or WP_045852150.1.
- 2-Oxoglutarate + Putrescine => 4-Aminobutanal + L-Glutamate in the cytosol. Putrescine Transaminase (EC 2.6.1.82), no gene assigned.
- 4-Aminobutanal + H2O + NAD+ => 4-Aminobutanoate + 2 H+ + NADH in the cytosol. Aminobutyraldehyde dehydrogenase (EC 1.2.1.3), encoded by WP_045849869.1 or WP_045850288.1.
- 1-Pyrroline-5-carboxylate + 2 H+ + NADPH => NADP+ + L-Proline in the cytosol. Pyrroline-5-carboxylate reductase (EC 1.5.1.2), encoded by WP_045851892.1 or WP_052698448.1 or WP_082084615.1.
- S-Adenosyl-L-methionine + H+ => S-Adenosylmethioninamine + CO2 in the cytosol. Adenosylmethionine decarboxylase (EC 4.1.1.50), encoded by WP_045850668.1 or WP_045852342.1.
- S-Adenosylmethioninamine + Putrescine => 5-Methylthioadenosine + H+ + Spermidine in the cytosol. Spermidine synthase (EC 2.5.1.16), encoded by WP_045852377.1 or WP_045852517.1.
- 5-Methylthioadenosine + H2O => 5-Methylthio-D-ribose + Adenine in the cytosol. Methylthioadenosine nucleosidase (EC 3.2.2.9), encoded by WP_045849753.1.
- 5-Methylthio-D-ribose + ATP => ADP + H+ + 5-Methylthio-5-deoxy-D-ribose 1-phosphate in the cytosol. 5-methylthioribose kinase (EC 2.7.1.100), encoded by WP_045850389.1.
- 5-Methylthio-5-deoxy-D-ribose 1-phosphate <=> 5-Methylthio-5-deoxy-D-ribulose 1-phosphate in the cytosol. 5-methylthioribose-1-phosphate isomerase (EC 5.3.1.23), encoded by WP_045850355.1.
- 5-Methylthio-5-deoxy-D-ribulose 1-phosphate => H2O + 2,3-diketo-5-methylthio-1-phosphopentane in the cytosol. 5-Methylthio-5-deoxy-D-ribulose 1-phosphate dehydratase (EC 4.2.1.109), encoded by WP_045850359.1.
- L-Aspartate + ATP + L-Citrulline => AMP + N(omega)-(L-Arginino)succinate + H+ + Diphosphate in the cytosol. Argininosuccinate synthase (EC 6.3.4.5), encoded by WP_045849713.1 or WP_045852451.1.
- N(omega)-(L-Arginino)succinate <=> L-Arginine + Fumarate in the cytosol. Argininosuccinate lyase (EC 4.3.2.1), encoded by WP_045852450.1.
- L-Arginine + H+ => Agmatine + CO2 in the cytosol. Arginine decarboxylase (EC 4.1.1.19), encoded by WP_045851550.1.
- Agmatine + H2O => Putrescine + Urea in the cytosol. Agmatinase (EC 3.5.3.11), encoded by WP_045851181.1 or WP_045852516.1.

Genes: WP_045849869.1, WP_045850288.1, WP_045852606.1, WP_045851907.1, WP_045851908.1, WP_082084654.1, WP_045852607.1, WP_045850668.1, WP_045852342.1, WP_045851181.1, WP_045852516.1, WP_045852605.1, WP_045851550.1, WP_045852450.1, WP_045849713.1, WP_045852451.1, WP_045851100.1, WP_045851890.1, WP_045851099.1, WP_045851891.1, WP_045850359.1, WP_045849753.1, WP_045850355.1, WP_045850389.1, WP_045850199.1, WP_045849700.1, WP_045851892.1, WP_052698448.1, WP_082084615.1, WP_045852377.1, WP_045852517.1, WP_045852150.1, WP_045851786.1, WP_045852071.1